# Cysteine and methionine metabolism - Aeoliella mucimassa
KEGG pathway amuc00270
Organism: Aeoliella mucimassa (Prokaryotes > Bacteria > Planctomycetota > Aeoliella)
Derived from the reference map by orthology, which does not show that the pathway is active here.
Only part of this genome's gene assignments is listed here.
Class: Metabolism > Amino acid metabolism

## Cysteine biosynthesis, serine => cysteine (module M00021, complete in this genome)
(1) L-Serine <=> O-Acetyl-L-serine. L-Serine + Acetyl-CoA <=> O-Acetyl-L-serine + CoA (R00586, EC 2.3.1.30). Catalysed by serine O-acetyltransferase: cysE_1 (Pan181_12400), cysE_2 (Pan181_22030), cysE_3 (Pan181_31110).
(2) O-Acetyl-L-serine + Hydrogen sulfide => L-Cysteine. O-Acetyl-L-serine + Hydrogen sulfide <=> L-Cysteine + Acetate (R00897, EC 2.5.1.47). Catalysed by cysteine synthase: cysK1 (Pan181_33540).

## Methionine biosynthesis, aspartate => homoserine => methionine (module M00017, partly present)
(1) L-Aspartate => 4-Phospho-L-aspartate. ATP + L-Aspartate <=> ADP + 4-Phospho-L-aspartate (R00480, EC 2.7.2.4). Catalysed by aspartate kinase: lysC (Pan181_40610).
(2) 4-Phospho-L-aspartate => L-Aspartate 4-semialdehyde. L-Aspartate 4-semialdehyde + Orthophosphate + NADP+ <=> 4-Phospho-L-aspartate + NADPH + H+ (R02291, EC 1.2.1.11). Catalysed by aspartate-semialdehyde dehydrogenase: asd (Pan181_20390).
(3) L-Aspartate 4-semialdehyde <=> L-Homoserine. L-Homoserine + NAD+ <=> L-Aspartate 4-semialdehyde + NADH + H+ (R01773, EC 1.1.1.3). Catalysed by homoserine dehydrogenase: hom (Pan181_40510). Alternatively: L-Homoserine + NADP+ <=> L-Aspartate 4-semialdehyde + NADPH + H+ (R01775, EC 1.1.1.3). Catalysed by homoserine dehydrogenase: hom.
(4) L-Homoserine <=> O-Succinyl-L-homoserine. Reaction R01777.
(5) O-Succinyl-L-homoserine => L-Cystathionine. O-Succinyl-L-homoserine + L-Cysteine <=> L-Cystathionine + Succinate (R03260, EC 2.5.1.48). Catalysed by cystathionine gamma-synthase: metC_2 (Pan181_41790).
(6) From the product of step 3: L-Homoserine => O-Phospho-L-homoserine. Reaction R01771.
(7) O-Phospho-L-homoserine => L-Cystathionine. Reaction R13363.
(8) L-Cystathionine => L-Homocysteine. Reaction R01286.
(9) L-Homocysteine => L-Methionine. 5-Methyltetrahydrofolate + L-Homocysteine <=> Tetrahydrofolate + L-Methionine (R00946, EC 2.1.1.13). Catalysed by 5-methyltetrahydrofolate--homocysteine methyltransferase: metH (Pan181_16250).

## Methionine degradation (module M00035, partly present)
(1) L-Methionine => S-Adenosyl-L-methionine. Orthophosphate + Diphosphate + S-Adenosyl-L-methionine <=> ATP + L-Methionine + H2O (R00177, EC 2.5.1.6). Catalysed by S-adenosylmethionine synthetase: metK (Pan181_08700).
(2) S-Adenosyl-L-methionine => S-Adenosyl-L-homocysteine. S-Adenosyl-L-methionine + DNA cytosine <=> S-Adenosyl-L-homocysteine + 5-Methylcytosine in DNA (R04858, EC 2.1.1.37). Catalysed by DNA (cytosine-5)-methyltransferase 1: hpaIIM (Pan181_00580).
(3) S-Adenosyl-L-homocysteine => L-Homocysteine. Reaction R00192.
(4) L-Serine + L-Homocysteine => L-Cystathionine. Reaction R01290.

## Further reactions
S-Methyl-5-thio-D-ribose 1-phosphate <=> S-Methyl-5-thio-D-ribulose 1-phosphate (R04420, EC 5.3.1.23). Catalysed by methylthioribose-1-phosphate isomerase: mtnA (Pan181_51100).
S-Methyl-5-thio-D-ribulose 1-phosphate => 2,3-Diketo-5-methylthiopentyl-1-phosphate. S-Methyl-5-thio-D-ribulose 1-phosphate <=> 2,3-Diketo-5-methylthiopentyl-1-phosphate + H2O (R07392, EC 4.2.1.109). Catalysed by methylthioribulose-1-phosphate dehydratase: mtnB_1 (Pan181_15590).
2,3-Diketo-5-methylthiopentyl-1-phosphate => 1,2-Dihydroxy-5-(methylthio)pent-1-en-3-one. 2,3-Diketo-5-methylthiopentyl-1-phosphate + H2O <=> 1,2-Dihydroxy-5-(methylthio)pent-1-en-3-one + Orthophosphate (R07395, EC 3.1.3.77). Catalysed by enolase-phosphatase E1: mtnC (Pan181_15610).
1,2-Dihydroxy-5-(methylthio)pent-1-en-3-one => 4-Methylthio-2-oxobutanoic acid. 1,2-Dihydroxy-5-(methylthio)pent-1-en-3-one + Oxygen <=> 4-Methylthio-2-oxobutanoic acid + Formate (R07364, EC 1.13.11.54). Catalysed by 1,2-dihydroxy-3-keto-5-methylthiopentene dioxygenase: mtnD (Pan181_15600).
L-Cystathionine <=> L-Cysteine. L-Cystathionine + H2O <=> L-Cysteine + Ammonia + 2-Oxobutanoate (R01001, EC 4.4.1.1). Catalysed by cystathionine gamma-lyase: metC_1 (Pan181_32920).
1,2-Dihydroxy-5-(methylthio)pent-1-en-3-one => 3-(Methylthio)propanoate. 1,2-Dihydroxy-5-(methylthio)pent-1-en-3-one + Oxygen <=> 3-(Methylthio)propanoate + Formate + CO (R07363, EC 1.13.11.53). Catalysed by 1,2-dihydroxy-3-keto-5-methylthiopentene dioxygenase: mtnD.
O-Acetyl-L-homoserine => L-Homocysteine. O-Acetyl-L-homoserine + Thiosulfate + Thioredoxin + H+ <=> L-Homocysteine + Sulfite + Thioredoxin disulfide + Acetate (R02026). Catalysed by cystathionine gamma-synthase: metC_2.
O-Acetyl-L-homoserine => L-Cystathionine. O-Acetyl-L-homoserine + L-Cysteine <=> L-Cystathionine + Acetate (R03217, EC 2.5.1.48). Catalysed by cystathionine gamma-synthase: metC_2.
O-Succinyl-L-homoserine => 2-Oxobutanoate. O-Succinyl-L-homoserine + H2O <=> 2-Oxobutanoate + Succinate + Ammonia (R00999, EC 2.5.1.48). Catalysed by cystathionine gamma-synthase: metC_2.
2-Oxobutanoate <=> (S)-2-Aminobutanoate. (S)-2-Aminobutanoate + 2-Oxoglutarate <=> 2-Oxobutanoate + L-Glutamate (R10991, EC 2.6.1.42). Catalysed by branched-chain amino acid aminotransferase: ilvE_1 (Pan181_18390), ilvE_2 (Pan181_39490).
(S)-2-Aminobutanoate => gamma-L-Glutamyl-L-2-aminobutyrate. ATP + L-Glutamate + (S)-2-Aminobutanoate <=> ADP + Orthophosphate + gamma-L-Glutamyl-L-2-aminobutyrate (R10993, EC 6.3.2.2). Catalysed by glutamate---cysteine ligase: Pan181_24840.
O-Succinyl-L-homoserine => L-Homocysteine. O-Succinyl-L-homoserine + Hydrogen sulfide <=> L-Homocysteine + Succinate (R01288, EC 2.5.1.48). Catalysed by cystathionine gamma-synthase: metC_2.
L-Cysteine <=> Pyruvate. L-Cysteine + H2O <=> Hydrogen sulfide + Pyruvate + Ammonia (R00782, EC 4.4.1.1). Catalysed by cystathionine gamma-lyase: metC_1.
3-Sulfino-L-alanine => 3-Sulfinylpyruvate. 3-Sulfino-L-alanine + 2-Oxoglutarate <=> 3-Sulfinylpyruvate + L-Glutamate (R02619, EC 2.6.1.1). Catalysed by aspartate aminotransferase: aspC_1 (Pan181_05110).
Mercaptopyruvate => 3-Mercaptolactate. 3-Mercaptolactate + NAD+ <=> Mercaptopyruvate + NADH + H+ (R03104, EC 1.1.1.27). Catalysed by L-lactate dehydrogenase: ldh_2 (Pan181_30000), ldh_3 (Pan181_43900).
Mercaptopyruvate => Pyruvate. Mercaptopyruvate + Thioredoxin <=> Hydrogen sulfide + Pyruvate + Thioredoxin disulfide (R03105, EC 2.8.1.2). Catalysed by thiosulfate/3-mercaptopyruvate sulfurtransferase: sseA_1 (Pan181_44530), sseA_2 (Pan181_53790).
L-Cysteine <=> Mercaptopyruvate. L-Cysteine + 2-Oxoglutarate <=> Mercaptopyruvate + Glutamate (R00896, EC 2.6.1.1). Catalysed by aspartate aminotransferase: aspC_1.
L-Cysteate <=> 3-Sulfopyruvate. L-Cysteate + 2-Oxoglutarate <=> 3-Sulfopyruvate + L-Glutamate (R02433, EC 2.6.1.1). Catalysed by aspartate aminotransferase: aspC_1.
L-Cystine => Thiocysteine. L-Cystine + H2O <=> Pyruvate + Ammonia + Thiocysteine (R02408, EC 4.4.1.1). Catalysed by cystathionine gamma-lyase: metC_1.
L-Serine => Dehydroalanine. L-Serine <=> Dehydroalanine + H2O (R00590, EC 4.3.1.17). Catalysed by L-serine dehydratase: sdaB (Pan181_52310).
O-Phospho-L-serine <=> 3-Phosphonooxypyruvate. O-Phospho-L-serine + 2-Oxoglutarate <=> 3-Phosphonooxypyruvate + L-Glutamate (R04173, EC 2.6.1.52). Catalysed by phosphoserine aminotransferase: serC (Pan181_25180).
3-Phosphonooxypyruvate <=> 3-Phospho-D-glycerate. 3-Phospho-D-glycerate + NAD+ <=> 3-Phosphonooxypyruvate + NADH + H+ (R01513, EC 1.1.1.95). Catalysed by D-3-phosphoglycerate dehydrogenase / 2-oxoglutarate reductase: serA (Pan181_25190), hprA (Pan181_53130).
O-Phospho-L-serine => L-Cysteine. O-Phospho-L-serine + Hydrogen sulfide <=> L-Cysteine + Orthophosphate (R07274, EC 2.5.1.47). Catalysed by cysteine synthase: cysK1.
(2R)-3-Sulfolactate <=> 3-Sulfopyruvate. (2R)-3-Sulfolactate + NAD+ <=> 3-Sulfopyruvate + NADH + H+ (R07136, EC 1.1.1.37). Catalysed by malate dehydrogenase: mdh (Pan181_15190).

## Modules complete in this genome
Cysteine biosynthesis, serine => cysteine (M00021)
